Organism: Marchantia polymorpha
Source: MapMan bin assignment (PLAZA 5.0)

Genes assigned to this bin (2):
- Mapoly0033s0143
- Mapoly0066s0092

MapMan bin: RNA biosynthesis > RNA polymerase II-dependent transcription > transcription co-activation > TFIId complex > component SPT3/TAF13
Identifier: 15.3.4.2.8
Parent bin: RNA biosynthesis > RNA polymerase II-dependent transcription > transcription co-activation > TFIId complex
